RNA degradation - Puccinia graminis
KEGG pathway pgr03018
Organism: Puccinia graminis (Eukaryotes > Fungi > Basidiomycetes > Pucciniomycetes)
Derived from the reference map by orthology, which does not show that the pathway is active here.
Class: Genetic Information Processing > Folding, sorting and degradation

The correct processing, quality control and turnover of cellular RNA molecules are critical to many aspects in the expression of genetic information. In eukaryotes, two major pathways of mRNA decay exist and both pathways are initiated by poly(A) shortening of the mRNA. In the 5' to 3' pathway, this is followed by decapping which then permits the 5' to 3' exonucleolytic degradation of transcripts. In the 3' to 5' pathway, the exosome, a large multisubunit complex, plays a key role. The exosome exists in archaeal cells, too. In bacteria, endoribonuclease E, a key enzyme involved in RNA decay and processing, organizes a protein complex called degradosome. RNase E or R interacts with the phosphate-dependent exoribonuclease polynucleotide phosphorylase, DEAD-box helicases, and additional factors in the RNA-degrading complex.

[Interactions and regulation (reference wiring, genes placed by orthology)]
- PGTG_17024 [PAN2] binds PGTG_04951 [PAN3].
- PGTG_06528 [PABPC] group (PGTG_06528 [PABPC], PGTG_06529 [PABPC], PGTG_10266 [PABPC], PGTG_15382 [PABPC]) activates PGTG_04951 [PAN3] by binding.
- PGTG_06528 [PABPC] group activates PGTG_10582 [CNOT7_8].

[Genes]
- PGTG_06620: hypothetical protein [K12584; EC 3.6.1.59]
- PGTG_13048: hypothetical protein [K07573]
- PGTG_18773: hypothetical protein [K07573]
- PGTG_08376: exosome complex component RRP4 [K03679]
- PGTG_11688: hypothetical protein [K12586]
- PGTG_10390: hypothetical protein [K12587]
- PGTG_09713: hypothetical protein [K12589]
- PGTG_00403: hypothetical protein [K11600]
- PGTG_05411: hypothetical protein [K12590]
- PGTG_12810: hypothetical protein [K12590]
- PGTG_11465: exosome complex component RRP45 [K03678]
- PGTG_01296: hypothetical protein [K03514; EC 2.7.7.19]
- PGTG_13936: hypothetical protein [K12597]
- PGTG_11325: hypothetical protein [K12598; EC 5.6.2.6]
- PGTG_19883: hypothetical protein [K12598; EC 5.6.2.6]
- PGTG_07821: hypothetical protein [K12599; EC 5.6.2.6]
- PGTG_14344: hypothetical protein [K12600]
- PGTG_16274: hypothetical protein [K12603; EC 3.1.13.4]
- PGTG_06508: hypothetical protein [K12604]
- PGTG_00597: hypothetical protein [K12605]
- PGTG_22510: hypothetical protein [K12580]
- PGTG_08172: hypothetical protein [K10643; EC 2.3.2.27]
- PGTG_10582: hypothetical protein [K12581]
- PGTG_03830: hypothetical protein [K12606]
- PGTG_19531: hypothetical protein [K12606]
- PGTG_07187: hypothetical protein [K12608]
- PGTG_08802: hypothetical protein [K12609]
- PGTG_06528: hypothetical protein [K13126]
- PGTG_06529: hypothetical protein [K13126]
- PGTG_10266: hypothetical protein [K13126]
- PGTG_15382: hypothetical protein [K13126]
- PGTG_17024: hypothetical protein [K12571; EC 3.1.13.4]
- PGTG_04951: hypothetical protein [K12572]
- PGTG_03310: hypothetical protein [K12613; EC 3.6.1.62]
- PGTG_02128: hypothetical protein [K12614; EC 5.6.2.7]
- PGTG_04057: hypothetical protein [K12617]
- PGTG_05555: hypothetical protein [K12618; EC 3.1.13.-]
- PGTG_05665: hypothetical protein [K12619; EC 3.1.13.-]
- PGTG_05053: hypothetical protein [K12620]
- PGTG_15942: U6 snRNA-associated Sm-like protein LSm2 [K12621]
- PGTG_07269: U6 snRNA-associated Sm-like protein LSm3 [K12622]
- PGTG_15117: hypothetical protein [K12623]
- PGTG_07784: U6 snRNA-associated Sm-like protein LSm5 [K12624]
- PGTG_00170: small nuclear ribonucleoprotein [K12625]
- PGTG_10106: small nuclear ribonucleoprotein [K12626]
- PGTG_20884: hypothetical protein [K12627]
- PGTG_14903: enolase [K01689; EC 4.2.1.11]
- PGTG_02240: hypothetical protein [K03654; EC 5.6.2.4]
- PGTG_18027: hypothetical protein [K03654; EC 5.6.2.4]
- PGTG_18702: hypothetical protein [K03654; EC 5.6.2.4]
- PGTG_05736: 6-phosphofructokinase [K00850; EC 2.7.1.11]
- PGTG_01844: hsp70-like protein [K04043]
- PGTG_15442: heat shock protein 60 [K04077; EC 5.6.1.7]

[Related pathways]
- mRNA surveillance pathway
